Amino acid metabolism > pyruvate group amino acid biosynthesis > pyruvate-derived amino acids > leucine > isopropylmalate isomerase heterodimer > large subunit
Oryza sativa Japonica Group, MapMan bin assignment (MapMan store resource 541)

Identifier: 4.3.2.5.2.1
Parent bin: Amino acid metabolism > pyruvate group amino acid biosynthesis > pyruvate-derived amino acids > leucine > isopropylmalate isomerase heterodimer

Genes assigned to this bin (1):
- LOC4328147 (3-isopropylmalate dehydratase large subunit, chloroplastic)
